Organism: Roseitalea porphyridii. Proteins placed by automatic annotation (unreviewed entries).

Sub-pathway: L-glutamate from L-proline
Step 2 of 2: L-glutamate gamma-semialdehyde dehydrogenase (EC 1.2.1.88); proline dehydrogenase (EC 1.5.5.2). Genes: putA (E0E05_11950, A0A4P6V6U3)
  L-glutamate 5-semialdehyde + NAD(+) + H2O = L-glutamate + NADH + 2 H(+) [RHEA:30235]
  L-proline + a quinone = (S)-1-pyrroline-5-carboxylate + a quinol + H(+) [RHEA:23784]

Pathway: L-proline degradation into L-glutamate (amino-acid degradation) in Roseitalea porphyridii.
